Clusters of the STRING functional association network
Organism: Cupriavidus pauculus
Each line gives the genes, then the name.

CYJ10_10795, GCA_000974605_00294, CYJ10_09930, CYJ10_14810, GCA_000974605_01569, CYJ10_04110, CYJ10_19230, GCA_000974605_01864, CYJ10_26690, CYJ10_25830, CYJ10_10525, CYJ10_31565, CYJ10_31135, CYJ10_08730, CYJ10_08025, GCA_000974605_03986, CYJ10_15490, CYJ10_31805, CYJ10_22280, CYJ10_22285, CYJ10_25975, CYJ10_26035, GCA_000974605_05210, GCA_000974605_05363, CYJ10_28530, CYJ10_28545, CYJ10_23095, CYJ10_07015 -> PAS domain, and Putative diguanylate phosphodiesterase
GCA_000974605_00294, CYJ10_09930, GCA_000974605_01569, CYJ10_04110, GCA_000974605_01864, CYJ10_26690, CYJ10_10525, CYJ10_31565, CYJ10_31135, CYJ10_08025, GCA_000974605_03986, CYJ10_22280, CYJ10_22285, CYJ10_25975, CYJ10_26035, GCA_000974605_05210, GCA_000974605_05363, CYJ10_28530, CYJ10_28545, CYJ10_23095, CYJ10_07015 -> Motif C-terminal to PAS motifs (likely to contribute to PAS structural domain), and Histidine kinase domain
GCA_000974605_00294, CYJ10_09930, GCA_000974605_01569, CYJ10_04110, GCA_000974605_01864, CYJ10_10525, CYJ10_31565, CYJ10_31135, CYJ10_08025, CYJ10_25975, CYJ10_26035, GCA_000974605_05363, CYJ10_28530, CYJ10_28545, CYJ10_23095 -> PAC motif, and Histidine kinase domain
GCA_000974605_00294, CYJ10_09930, GCA_000974605_01569, GCA_000974605_01864, CYJ10_31135, CYJ10_25975, CYJ10_26035, CYJ10_28530, CYJ10_28545, CYJ10_23095 -> Histidine kinase domain, and CheB methylesterase
GCA_000974605_00294, GCA_000974605_01864, CYJ10_31135, CYJ10_25975, CYJ10_23095 -> Mixed, incl. HPT domain superfamily, and CheB methylesterase
CYJ10_09930, GCA_000974605_01569, CYJ10_26035, CYJ10_28530, CYJ10_28545 -> PAC motif, and GAF domain
CYJ10_10795, CYJ10_14810, CYJ10_19230, CYJ10_25830, CYJ10_31805 -> EAL domain, and Double Cache domain 1
CYJ10_25980, CYJ10_25985, CYJ10_25990, CYJ10_25995, CYJ10_26000, CYJ10_23020 -> Mixed, incl. STAS domain, and Protein serine kinase activity
CYJ10_19320, CYJ10_19405, CYJ10_18825, GCA_000974605_01705, GCA_000974605_02007, GCA_000974605_03328, CYJ10_25885, CYJ10_23660, GCA_000974605_05099, GCA_000974605_05296, CYJ10_09830 -> Diguanylate cyclase activity, and CSS motif domain associated with EAL
CYJ10_19320, GCA_000974605_02007, GCA_000974605_03328, GCA_000974605_05099, GCA_000974605_05296 -> Diguanylate cyclase activity, and CSS motif domain associated with EAL
GCA_000974605_00100, GCA_000974605_00749, GCA_000974605_03217, GCA_000974605_03490, GCA_000974605_04325, CYJ10_00120 -> Mixed, incl. Horizontal gene transfer, and Subunit ChlI of Mg-chelatase
CYJ10_14265, CYJ10_14260, CYJ10_03695, ompR, CYJ10_10790, CYJ10_28165, CYJ10_28160, CYJ10_28155, GCA_000974605_00689, CYJ10_01190, CYJ10_02275, CYJ10_02270, GCA_000974605_00767, CYJ10_14865, GCA_000974605_01310, CYJ10_14875, CYJ10_04310, CYJ10_24710, CYJ10_00780, CYJ10_00775, CYJ10_00665, CYJ10_00660, GCA_000974605_02093, CYJ10_33260, CYJ10_33255, CYJ10_12805, ompR-2, CYJ10_00925, CYJ10_00930, CYJ10_00935, GCA_000974605_03326, CYJ10_17965, GCA_000974605_03348, CYJ10_18525, GCA_000974605_03385, CYJ10_18515, CYJ10_14330, CYJ10_14335, CYJ10_15495, CYJ10_01770, CYJ10_01765, CYJ10_22185, CYJ10_22190, GCA_000974605_04796, GCA_000974605_04797, GCA_000974605_04798, GCA_000974605_04839, GCA_000974605_04840, CYJ10_14140, GCA_000974605_05225, GCA_000974605_05226, CYJ10_00365, CYJ10_00360 -> Two-component regulatory system, and His Kinase A (phosphoacceptor) domain
CYJ10_14265, CYJ10_14260, CYJ10_03695, ompR, CYJ10_10790, GCA_000974605_00689, CYJ10_01190, CYJ10_02275, CYJ10_02270, GCA_000974605_00767, CYJ10_14865, GCA_000974605_01310, CYJ10_14875, CYJ10_04310, CYJ10_24710, CYJ10_00780, CYJ10_00775, CYJ10_00665, CYJ10_00660, GCA_000974605_02093, CYJ10_33260, CYJ10_33255, CYJ10_12805, ompR-2, CYJ10_00925, CYJ10_00930, CYJ10_00935, GCA_000974605_03326, CYJ10_17965, GCA_000974605_03348, CYJ10_18525, GCA_000974605_03385, CYJ10_18515, CYJ10_14330, CYJ10_14335, CYJ10_15495, CYJ10_22185, CYJ10_22190, GCA_000974605_04796, GCA_000974605_04797, GCA_000974605_04798, GCA_000974605_04839, GCA_000974605_04840, CYJ10_14140, GCA_000974605_05225, GCA_000974605_05226, CYJ10_00365, CYJ10_00360 -> Two-component regulatory system, and His Kinase A (phosphoacceptor) domain
CYJ10_14265, CYJ10_14260, CYJ10_03695, ompR, CYJ10_10790, GCA_000974605_00689, CYJ10_01190, GCA_000974605_00767, CYJ10_14865, GCA_000974605_01310, CYJ10_14875, CYJ10_04310, CYJ10_24710, CYJ10_00780, CYJ10_00775, CYJ10_00665, CYJ10_00660, GCA_000974605_02093, CYJ10_33260, CYJ10_33255, CYJ10_12805, ompR-2, GCA_000974605_03326, CYJ10_17965, GCA_000974605_03348, CYJ10_18525, GCA_000974605_03385, CYJ10_18515, CYJ10_14330, CYJ10_14335, CYJ10_15495, CYJ10_22185, CYJ10_22190, GCA_000974605_04796, GCA_000974605_04797, GCA_000974605_04798, GCA_000974605_04839, GCA_000974605_04840, CYJ10_14140, GCA_000974605_05225, GCA_000974605_05226, CYJ10_00365, CYJ10_00360 -> Two-component regulatory system, and His Kinase A (phosphoacceptor) domain
CYJ10_03695, ompR, CYJ10_10790, GCA_000974605_00689, CYJ10_01190, GCA_000974605_00767, CYJ10_14865, GCA_000974605_01310, CYJ10_14875, CYJ10_04310, CYJ10_24710, CYJ10_00665, CYJ10_00660, GCA_000974605_02093, CYJ10_33260, CYJ10_33255, CYJ10_12805, ompR-2, GCA_000974605_03326, CYJ10_17965, GCA_000974605_03348, CYJ10_14330, CYJ10_14335, CYJ10_15495, CYJ10_22185, CYJ10_22190, GCA_000974605_04796, GCA_000974605_04797, GCA_000974605_04798, GCA_000974605_04839, GCA_000974605_04840, CYJ10_14140, GCA_000974605_05225, GCA_000974605_05226, CYJ10_00365, CYJ10_00360 -> Two-component regulatory system, and His Kinase A (phosphoacceptor) domain
CYJ10_03695, ompR, CYJ10_10790, GCA_000974605_00689, CYJ10_01190, GCA_000974605_00767, CYJ10_04310, CYJ10_24710, CYJ10_00665, CYJ10_00660, CYJ10_33260, CYJ10_33255, CYJ10_12805, ompR-2, GCA_000974605_03326, CYJ10_17965, GCA_000974605_03348, CYJ10_14330, CYJ10_14335, CYJ10_15495, CYJ10_22185, CYJ10_22190, GCA_000974605_04796, GCA_000974605_04797, GCA_000974605_04798, GCA_000974605_04839, GCA_000974605_04840, GCA_000974605_05225, GCA_000974605_05226, CYJ10_00365, CYJ10_00360 -> Two-component regulatory system, and His Kinase A (phosphoacceptor) domain
CYJ10_10790, GCA_000974605_00689, CYJ10_01190, GCA_000974605_00767, CYJ10_04310, CYJ10_24710, CYJ10_00665, CYJ10_00660, GCA_000974605_03326, CYJ10_17965, GCA_000974605_03348, CYJ10_14330, CYJ10_14335, CYJ10_15495, CYJ10_22185, CYJ10_22190, GCA_000974605_04798, GCA_000974605_04839, GCA_000974605_04840, GCA_000974605_05225, GCA_000974605_05226, CYJ10_00365, CYJ10_00360 -> Two-component regulatory system, and Peptidyl-histidine modification
CYJ10_10790, GCA_000974605_00689, GCA_000974605_00767, CYJ10_04310, CYJ10_24710, CYJ10_00665, CYJ10_00660, GCA_000974605_03326, CYJ10_17965, GCA_000974605_03348, CYJ10_15495, GCA_000974605_04798, GCA_000974605_05225, GCA_000974605_05226, CYJ10_00365, CYJ10_00360 -> Transcriptional regulatory protein, C terminal, and Peptidyl-histidine modification
CYJ10_24710, CYJ10_15495, GCA_000974605_04798, GCA_000974605_05225, GCA_000974605_05226 -> Four helix bundle sensory module for signal transduction, and cheY-homologous receiver domain
CYJ10_17720, rne, pnp, dapF, GCA_000974605_04662 -> mRNA catabolic process, and Nucleotide-binding alpha-beta plait domain superfamily
CYJ10_10790, GCA_000974605_00689, GCA_000974605_00767, CYJ10_04310, CYJ10_00665, CYJ10_00660, GCA_000974605_03326 -> Mixed, incl. Two-component sensor kinase, N-terminal, and Transcriptional regulatory protein, C terminal
CYJ10_02275, CYJ10_02270, CYJ10_00925, CYJ10_00930, CYJ10_00935 -> Mixed, incl. Signal transduction histidine kinase, DctB (C4-dicarboxylate transport system regulator), and Two-component sensor kinase, N-terminal
CYJ10_24665, GCA_000974605_01388, CYJ10_27465, GCA_000974605_02079, GCA_000974605_02080, GCA_000974605_03189, CYJ10_00855, CYJ10_00860, GCA_000974605_03570, GCA_000974605_03576, CYJ10_01525, CYJ10_01515, CYJ10_28595, GCA_000974605_04558, GCA_000974605_04999, GCA_000974605_05000, CYJ10_07020 -> Helix_turn_helix, Lux Regulon, and Histidine kinase
CYJ10_24665, GCA_000974605_01388, CYJ10_27465, GCA_000974605_02079, GCA_000974605_02080, GCA_000974605_03189, CYJ10_00855, CYJ10_00860, GCA_000974605_03570, CYJ10_01525, CYJ10_01515, CYJ10_07020 -> Histidine kinase, and Transcription regulator LuxR, C-terminal
GCA_000974605_01388, CYJ10_27465, GCA_000974605_02079, GCA_000974605_02080, GCA_000974605_03570, CYJ10_07020 -> Histidine kinase, and Helix_turn_helix, Lux Regulon
ihfA, hfq, CYJ10_00675, ihfB, dksA -> Bacterial (prokaryotic) histone like domain, and Hfq protein
CYJ10_08505, GCA_000974605_05299, CYJ10_08480, GCA_000974605_05301, CYJ10_14310 -> Mixed, incl. HTH domain AraC-type, conserved site, and PAS fold-3
glnD, glnA, CYJ10_27585, ntrC, prpR, CYJ10_04370, CYJ10_02645, Amt, CYJ10_08945, CYJ10_15330, glnE, CYJ10_32515, CYJ10_22120 -> Mixed, incl. Sigma-54 interaction domain, conserved site, and Ammonium/urea transporter
glnD, glnA, CYJ10_27585, ntrC, CYJ10_04370, CYJ10_15330, glnE -> Mixed, incl. Regulation of nitrogen utilization, and Ammonia ligase activity
prpR, CYJ10_02645, CYJ10_08945, CYJ10_32515, CYJ10_22120 -> Sigma-54 interaction domain, conserved site
CYJ10_06260, GCA_000974605_04672, CYJ10_06270, CYJ10_06275, CYJ10_06280 -> Mixed, incl. N-acetylmuramoyl-L-alanine amidase activity, and Cytochrome C assembly protein
GCA_000974605_05024, GCA_000974605_05025, GCA_000974605_05026, CYJ10_03480, CYJ10_03485, CYJ10_03490, CYJ10_03495 -> Mixed, incl. Cell-cell signaling, and Two-component sensor kinase, N-terminal
GCA_000974605_00291, GCA_000974605_00419, GCA_000974605_00420, CYJ10_24715, GCA_000974605_04385 -> Rhythmic process, and Detection of stimulus
CYJ10_22560, CYJ10_22555, CYJ10_17150, CYJ10_22545, CYJ10_22540, CYJ10_22535 -> Mixed, incl. Redoxin, and Organic hydroperoxide resistance protein famiy
CYJ10_33375, CYJ10_33370, CYJ10_33365, CYJ10_33360, CYJ10_33355 -> Mixed, incl. HMG-CoA lyase, and Bacterial extracellular solute-binding proteins, family 3
GCA_000974605_05746, GCA_000974605_05747, CYJ10_15640, GCA_000974605_05750, GCA_000974605_05751 -> Repeat of Unknown Function (DUF347) , and Transcriptional regulatory protein, C terminal
GCA_000974605_03338, GCA_000974605_03339, GCA_000974605_03342, GCA_000974605_03343, GCA_000974605_06028, GCA_000974605_06029 -> Mixed, incl. Carbon-nitrogen hydrolase, and Choline metabolic process
CYJ10_10890, CYJ10_10885, GCA_000974605_00625, GCA_000974605_00626, CYJ10_10870, CYJ10_10900, CYJ10_10905, CYJ10_10910, cpaB, CYJ10_10920, GCA_000974605_01488, CYJ10_04205, CYJ10_04210, CYJ10_04215, CYJ10_04220, CYJ10_04225, CYJ10_04230, CYJ10_04235, CYJ10_04245, cpaB-2, GCA_000974605_03315, CYJ10_04260 -> Mixed, incl. Negative regulation by symbiont of host apoptotic process, and Type II secretion system protein GspF domain
GCA_000974605_00050, rlmE, rlmD, CYJ10_33065, truA, CYJ10_00790, trmJ, tilS, CYJ10_07035, CYJ10_07030, trmB -> RNA methylation, and PP-loop family
CYJ10_10900, CYJ10_10905, CYJ10_10910, cpaB, CYJ10_10920, CYJ10_04205, CYJ10_04215, CYJ10_04220, CYJ10_04225, CYJ10_04230, CYJ10_04235, CYJ10_04245, cpaB-2, GCA_000974605_03315 -> Mixed, incl. Negative regulation by symbiont of host apoptotic process, and Pilus assembly, Flp-type CpaB
